EMBL GEMs Aneurinibacillus migulanus DSM 2895: Cofactor and Prosthetic Group Biosynthesis
Organism: Aneurinibacillus migulanus DSM 2895
123 reactions and 115 genes.
The model file names no subsystems; reactions are grouped by the subsystem or pathway that their identifiers have in BiGG, VMH, KEGG or MetaCyc, so a group may be only a fragment of its pathway.

reaction | equation | compartment | EC | gene rule | PMID
ACPS1: Acyl-carrier protein synthase | Apoprotein + CoA => Acyl carrier protein + H+ + Adenosine 3',5'-bisphosphate | cytosol | 2.7.8.7 | acpS | -
ADCS: 4-amino-4-deoxychorismate synthase | Chorismate + L-Glutamine => 4-amino-4-deoxychorismate + L-Glutamate | cytosol | 2.6.1.85 | AF333_RS31270 and pabA | -
ADCL: 4-aminobenzoate synthase | 4-amino-4-deoxychorismate => 4-Aminobenzoate + H+ + Pyruvate | cytosol | 4.1.3.38 | pabC or WP_052812273.1 | -
DHPS2: Dihydropteroate synthase | 4-Aminobenzoate + 6-hydroxymethyl-dihydropterin pyrophosphate => Dihydropteroate + Diphosphate | cytosol | 2.5.1.15 | folP | -
DHFS: Dihydrofolate synthase | ATP + Dihydropteroate + L-Glutamate => ADP + 7,8-Dihydrofolate + H+ + Phosphate | cytosol | 6.3.2.17 | AF333_RS05875 | -
DHFR: Dihydrofolate reductase | 7,8-Dihydrofolate + H+ + NADPH <=> NADP+ + 5,6,7,8-Tetrahydrofolate | cytosol | 1.5.1.3 | AF333_RS13450 | -
DXPS: 1-deoxy-D-xylulose 5-phosphate synthase | Glyceraldehyde 3-phosphate + H+ + Pyruvate => CO2 + 1-deoxy-D-xylulose 5-phosphate | cytosol | 2.2.1.7 | dxs | -
DXPRIi: 1-deoxy-D-xylulose reductoisomerase | 1-deoxy-D-xylulose 5-phosphate + H+ + NADPH => 2-C-methyl-D-erythritol 4-phosphate + NADP+ | cytosol | 1.1.1.267 | AF333_RS10205 | -
MEPCT: 2-C-methyl-D-erythritol 4-phosphate cytidylyltransferase | 2-C-methyl-D-erythritol 4-phosphate + CTP + H+ => 4-(cytidine 5'-diphospho)-2-C-methyl-D-erythritol + Diphosphate | cytosol | 2.7.7.60 | ispD or ispD | -
CDPMEK: 4-(cytidine 5'-diphospho)-2-C-methyl-D-erythritol kinase | 4-(cytidine 5'-diphospho)-2-C-methyl-D-erythritol + ATP => 2-phospho-4-(cytidine 5'-diphospho)-2-C-methyl-D-erythritol + ADP + H+ | cytosol | 2.7.1.148 | WP_043063517.1 | -
MECDPS: 2-C-methyl-D-erythritol 2,4-cyclodiphosphate synthase | 2-phospho-4-(cytidine 5'-diphospho)-2-C-methyl-D-erythritol => 2-C-methyl-D-erythritol 2,4-cyclodiphosphate + CMP | cytosol | 4.6.1.12 | ispF | -
MECDPDH2: 2C-methyl-D-erythritol 2,4 cyclodiphosphate dehydratase | 2-C-methyl-D-erythritol 2,4-cyclodiphosphate + NADH => 1-hydroxy-2-methyl-2-(E)-butenyl 4-diphosphate + H2O + NAD+ | cytosol | - | AF333_RS13800 or ispG | -
DMPPS: 1-hydroxy-2-methyl-2-(E)-butenyl 4-diphosphate reductase (dmpp) | H+ + 1-hydroxy-2-methyl-2-(E)-butenyl 4-diphosphate + NADH => Dimethylallyl diphosphate + H2O + NAD+ | cytosol | 1.17.1.2 | AF333_RS04235 or rpsA | -
DMATT: Dimethylallyltranstransferase | Dimethylallyl diphosphate + Isopentenyl diphosphate => Geranyl diphosphate + Diphosphate | cytosol | 2.5.1.1 | AF333_RS09110 | -
GRTT: Geranyltranstransferase | Geranyl diphosphate + Isopentenyl diphosphate => Farnesyl diphosphate + Diphosphate | cytosol | 2.5.1.10 | AF333_RS09110 | -
OCTDPS: Octaprenyl pyrophosphate synthase | Farnesyl diphosphate + 5 Isopentenyl diphosphate => All-trans-Octaprenyl diphosphate + 5 Diphosphate | cytosol | 2.5.1.90 | - | -
DHNAOT4: 1,4-dihydroxy-2-naphthoate octaprenyltransferase | 1,4-Dihydroxy-2-naphthoate + H+ + All-trans-Octaprenyl diphosphate => 2-Demethylmenaquinol 8 + CO2 + Diphosphate | cytosol | 2.5.1.74 | AF333_RS23800 and AF333_RS23805 | -
AMMQLT8: S-adenosylmethione:2-demthylmenaquinole methyltransferase (menaquinone 8) | 2-Demethylmenaquinol 8 + S-Adenosyl-L-methionine => S-Adenosyl-L-homocysteine + H+ + Menaquinol 8 | cytosol | 2.1.1.163 | AF333_RS08175 | -
HBZOPT: Hydroxybenzoate octaprenyltransferase | 4-Hydroxybenzoate + All-trans-Octaprenyl diphosphate => 3-Octaprenyl-4-hydroxybenzoate + Diphosphate | cytosol | 2.5.1.39 | - | -
OPHBDC: Octaprenyl-hydroxybenzoate decarboxylase | 3-Octaprenyl-4-hydroxybenzoate + H+ => 2-Octaprenylphenol + CO2 | cytosol | 4.1.1.98 | AF333_RS19690 or WP_043064847.1 or AF333_RS25250 or (AF333_RS19690 and AF333_RS25250) | -
OPHHX: 2-Octaprenylphenol hydroxylase | 2-Octaprenylphenol + 0.5 O2 => 2-Octaprenyl-6-hydroxyphenol | cytosol | - | AF333_RS25295 | -
IPDDI: Isopentenyl-diphosphate D-isomerase | Isopentenyl diphosphate <=> Dimethylallyl diphosphate | cytosol | 5.3.3.2 | fni | -
IPDPS: 1-hydroxy-2-methyl-2-(E)-butenyl 4-diphosphate reductase (ipdp) | H+ + 1-hydroxy-2-methyl-2-(E)-butenyl 4-diphosphate + NADH => H2O + Isopentenyl diphosphate + NAD+ | cytosol | 1.17.1.2 | AF333_RS04235 or rpsA | -
THZPSN3: Thiazole phosphate synthesis | ATP + Dehydroglycine + 1-deoxy-D-xylulose 5-phosphate + H+ + IscS with bound sulfur + NADPH => 4-Methyl-5-(2-phosphoethyl)-thiazole + AMP + CO2 + 2 H2O + IscS sulfur acceptor protein + NADP+ + Diphosphate | cytosol | - | (WP_043063908.1 and AF333_RS00055 and AF333_RS06250 and thiE) or (WP_043063908.1 and AF333_RS00055 and AF333_RS25360 and thiE) | -
TMPPP: Thiamine-phosphate diphosphorylase | 2-Methyl-4-amino-5-hydroxymethylpyrimidine diphosphate + 4-Methyl-5-(2-phosphoethyl)-thiazole + H+ => Diphosphate + Thiamin monophosphate | cytosol | 2.5.1.3 | thiD or thiE | -
TMPK: Thiamine-phosphate kinase | ATP + Thiamin monophosphate => ADP + Thiamine diphosphate | cytosol | 2.7.4.16 | thiL | -
ICYSDS: ISC Cysteine desulfuration | L-Cysteine + IscS sulfur acceptor protein => L-Alanine + IscS with bound sulfur | cytosol | - | AF333_RS06250 or AF333_RS25360 | -
ALATA_L2: Alanine transaminase | L-Alanine + Pyridoxal 5'-phosphate => Pyridoxamine 5'-phosphate + Pyruvate | cytosol | - | glyA | -
PYAM5PO: Pyridoxamine 5'-phosphate oxidase | H2O + O2 + Pyridoxamine 5'-phosphate => Hydrogen peroxide + Ammonium + Pyridoxal 5'-phosphate | cytosol | 1.4.3.5 | AF333_RS27515 | -
ALATA_D2: D-alanine transaminase | D-Alanine + Pyridoxal 5'-phosphate => Pyridoxamine 5'-phosphate + Pyruvate | cytosol | - | glyA | -
PYDXPP: Pyridoxal 5-phosphate phosphatase | H2O + Pyridoxal 5'-phosphate => Phosphate + Pyridoxal | cytosol | 3.1.3.74 | AF333_RS15885 or AF333_RS28105 or AF333_RS04950 | -
PYDXK: Pyridoxal kinase | ATP + Pyridoxal => ADP + H+ + Pyridoxal 5'-phosphate | cytosol | 2.7.1.35 | - | -
I2FE2SR: ISC [2Fe-2S] regeneration | [2Fe-1S] desulfurated iron-sulfur cluster + IscS with bound sulfur + IscU scaffold protein => 4 H+ + IscS sulfur acceptor protein + IscU with bound [2Fe-2S] cluster | cytosol | - | (sufU and AF333_RS06250) or (sufU and AF333_RS25360) | -
I2FE2SS2: ISC [2Fe-2S] Synthesis II | FADH2 + 2 Fe2+ + 2 IscS with bound sulfur + IscU with bound [2Fe-2S] cluster => FAD + 6 H+ + 2 IscS sulfur acceptor protein + IscU with two bound [2Fe-2S] clusters | cytosol | - | (sufU and AF333_RS06250) or (sufU and AF333_RS25360) | -
I4FE4SR: ISC [4Fe-4S] Reduction | FADH2 + 2 H+ + IscU with two bound [2Fe-2S] clusters => FAD + IscU with bound [4Fe-4S] cluster | cytosol | - | (sufU and AF333_RS06250) or (sufU and AF333_RS25360) | -
I4FE4ST: ISC [4Fe-4S] Transfer | 4 H+ + IscU with bound [4Fe-4S] cluster => [4Fe-4S] iron-sulfur cluster + IscU scaffold protein | cytosol | - | (sufU and AF333_RS06250) or (sufU and AF333_RS25360) | -
FESD1s: Iron-sulfur cluster damage (peroxide, spontaneous) | 2 [4Fe-4S] iron-sulfur cluster + 2 H+ + Hydrogen peroxide => 2 [3Fe-4S] damaged iron-sulfur cluster + 2 Fe3+ + 2 H2O | cytosol | - | none (spontaneous) | -
FESR: Iron-sulfur cluster repair | [3Fe-4S] damaged iron-sulfur cluster + Fe2+ => [4Fe-4S] iron-sulfur cluster | cytosol | - | AF333_RS13495 | -
LIPOS: Lipoate synthase | [4Fe-4S] iron-sulfur cluster + 2 S-Adenosyl-L-methionine + H+ + NAD+ + Octanoate (protein bound) => [2Fe-2S] iron-sulfur cluster + 2 5'-Deoxyadenosine + 2 Fe2+ + Lipoate (protein bound) + 2 L-Methionine + NADH | cytosol | - | WP_043065008.1 | -
BTS5: Biotin synthase | [2Fe-2S] iron-sulfur cluster + S-Adenosyl-L-methionine + Dethiobiotin => [2Fe-1S] desulfurated iron-sulfur cluster + Biotin + 5'-Deoxyadenosine + H+ + L-Methionine | cytosol | - | - | -
BTS3r: Biotin synthase | Dethiobiotin + 2 Sulfur <=> Biotin + Hydrogen sulfide | cytosol | 2.8.1.6 | - | -
5DOAN: 5'-deoxyadenosine nuclosidase | 5'-Deoxyadenosine + H2O => 5'-deoxyribose + Adenine | cytosol | - | - | -
FCLT: Ferrochelatase | Fe2+ + Protoporphyrin => 2 H+ + Protoheme | cytosol | 4.99.1.1 | - | -
SHCHF: Sirohydrochlorin ferrochelatase | Fe2+ + Sirohydrochlorin => 3 H+ + Siroheme | cytosol | 4.99.1.4 | AF333_RS04160 or cobA | -
I2FE2ST: ISC [2Fe-2S] Transfer | 4 H+ + IscU with bound [2Fe-2S] cluster => [2Fe-2S] iron-sulfur cluster + IscU scaffold protein | cytosol | - | (sufU and AF333_RS06250) or (sufU and AF333_RS25360) | -
MOADSUx: MoaD sulfuration (nadh, assumed) | IscS with bound sulfur + MoaD Protein with bound AMP + NADH => AMP + IscS sulfur acceptor protein + MoaD Protein with thiocarboxylate + NAD+ | cytosol | - | moaD and AF333_RS25360 | -
MPTS: Molybdopterin synthase | Cyclic pyranopterin monophosphate + Cu2+ + 2 MoaD Protein with thiocarboxylate => 5 H+ + 2 MoaD Protein with carboxylate + Molybdopterin | cytosol | - | AF333_RS15120 and moaD | -
MPTSS: Molybdopterin synthase sulfurylase | ATP + H+ + MoaD Protein with carboxylate => MoaD Protein with bound AMP + Diphosphate | cytosol | - | AF333_RS06235 | -
MPTAT: Molybdopterin adenylyltransferase | ATP + H+ + Molybdopterin => Adenylated molybdopterin + Diphosphate | cytosol | 2.7.7.75 | AF333_RS29310 | -
BMOCOS: Bis-molybdenum cofactor synthase | Molybdenum cofactor + Adenylated molybdopterin => AMP + Bis-molybdenum cofactor + Cu2+ | cytosol | - | AF333_RS15110 | -
BMOGDS1: Bis-molybdopterin guanine dinucleotide synthase (single GDP) | Bis-molybdenum cofactor + GTP + H+ => Bis-molybdopterin mono-guanine dinucleotide + Diphosphate | cytosol | - | mobA | -
BMOGDS2: Bis-molybdopterin guanine dinucleotide synthase | Bis-molybdopterin mono-guanine dinucleotide + GTP + H+ => Bis-molybdopterin guanine dinucleotide + Diphosphate | cytosol | - | mobA | -
MOCOS: Molybdenum cofactor synthase | 2 H+ + Molybdate + Adenylated molybdopterin => AMP + Cu2+ + H2O + Molybdenum cofactor | cytosol | - | AF333_RS15110 | -
GLUTRS: Glutamyl-tRNA synthetase | ATP + L-Glutamate + TRNA (Glu) => AMP + L-Glutamyl-tRNA(Glu) + Diphosphate | cytosol | 6.1.1.24 | gltX | -
GLUTRR: Glutamyl-tRNA reductase | L-Glutamyl-tRNA(Glu) + H+ + NADPH => L-Glutamate 1-semialdehyde + NADP+ + TRNA (Glu) | cytosol | 1.2.1.70 | hemA | -
G1SAT: Glutamate-1-semialdehyde aminotransferase | L-Glutamate 1-semialdehyde <=> 5-Amino-4-oxopentanoate | cytosol | 5.4.3.8 | AF333_RS14230 or AF333_RS11185 or AF333_RS30935 or hemL | -
PPBNGS: Porphobilinogen synthase | 2 5-Amino-4-oxopentanoate => H+ + 2 H2O + Porphobilinogen | cytosol | 4.2.1.24 | hemB | -
HMBS: Hydroxymethylbilane synthase | H2O + 4 Porphobilinogen => Hydroxymethylbilane + 4 Ammonium | cytosol | 4.3.1.8 | hemC | -
UPP3S: Uroporphyrinogen-III synthase | Hydroxymethylbilane => H2O + Uroporphyrinogen III | cytosol | 4.2.1.75 | cobA | -
UPP3MT: Uroporphyrinogen methyltransferase | 2 S-Adenosyl-L-methionine + Uroporphyrinogen III => 2 S-Adenosyl-L-homocysteine + Dihydrosirohydrochlorin + H+ | cytosol | 2.1.1.107 | cobA | -
SHCHD2: Sirohydrochlorin dehydrogenase (NAD) | Dihydrosirohydrochlorin + NAD+ => H+ + NADH + Sirohydrochlorin | cytosol | 1.3.1.76 | AF333_RS04160 or cobA | -
UPPDC1: Uroporphyrinogen decarboxylase (uroporphyrinogen III) | 4 H+ + Uroporphyrinogen III => 4 CO2 + Coproporphyrinogen III | cytosol | 4.1.1.37 | hemE | -
CPPPGO: Coproporphyrinogen oxidase (O2 required) | Coproporphyrinogen III + 2 H+ + O2 => 2 CO2 + 2 H2O + Protoporphyrinogen IX | cytosol | 1.3.3.3 | hemW or AF333_RS06220 | -
PPPGO: Protoporphyrinogen oxidase (aerobic) | 1.5 O2 + Protoporphyrinogen IX => 3 H2O + Protoporphyrin | cytosol | 1.3.3.4 | hemY or prmC | -
CPPPGO2: Oxygen Independent coproporphyrinogen-III oxidase | 2 S-Adenosyl-L-methionine + Coproporphyrinogen III => 2 CO2 + 2 5'-Deoxyadenosine + 2 L-Methionine + Protoporphyrinogen IX | cytosol | 1.3.99.22 | AF333_RS05230 | -
AMMQT8_2: S-adenosylmethione:2-demethylmenaquinone methyltransferase | 2-Demethylmenaquinone 8 + S-Adenosyl-L-methionine => S-Adenosyl-L-homocysteine + H+ + Menaquinone 8 | cytosol | - | AF333_RS18340 or AF333_RS08175 | -
ASP1DC: Aspartate 1-decarboxylase | L-Aspartate + H+ => Beta-Alanine + CO2 | cytosol | 4.1.1.15 | AF333_RS27805 or panD | -
PANTS: Pantothenate synthase | Beta-Alanine + ATP + (R)-Pantoate => AMP + H+ + (R)-Pantothenate + Diphosphate | cytosol | 6.3.2.1 | panC or cmk | -
PNTK: Pantothenate kinase | ATP + (R)-Pantothenate => D-4'-Phosphopantothenate + ADP + H+ | cytosol | 2.7.1.33 | coaA or AF333_RS31255 | -
ASPO5: L-aspartate oxidase | L-Aspartate + Fumarate => H+ + Iminoaspartate + Succinate | cytosol | 1.5.99 | - | -
QULNS: Quinolinate synthase | Dihydroxyacetone phosphate + Iminoaspartate => 2 H2O + Phosphate + Quinolinate | cytosol | 2.5.1.72 | nadA | -
NNDPR: Nicotinate-nucleotide diphosphorylase (carboxylating) | 2 H+ + 5-Phospho-alpha-D-ribose 1-diphosphate + Quinolinate => CO2 + Nicotinate D-ribonucleotide + Diphosphate | cytosol | 2.4.2.19 | nadC | -
CBIAT: Cobinamide adenyltransferase | ATP + Cobinamide + H+ <=> Adenosyl cobinamide + Inorganic triphosphate | cytosol | 2.5.1.17 | cobO | -
CBLAT: Cob(I)alamin adenosyltransferase | ATP + Cob(I)alamin + H+ <=> Adenosylcobalamin + Inorganic triphosphate | cytosol | 2.5.1.17 | cobO | -
CBIAT_DELETE: Cobinamide adenyltransferase | ATP + Cobinamide + H2O => Adenosyl cobinamide + Phosphate + Diphosphate | cytosol | - | cobO | -
CBLAT_DELETE: Cob(I)alamin adenosyltransferase | ATP + Cob(I)alamin + H2O => Adenosylcobalamin + Phosphate + Diphosphate | cytosol | 2.5.1.17 | cobO | -
CPMPS: Cyclic pyranopterin monophosphate synthase | GTP + H2O => Cyclic pyranopterin monophosphate + Diphosphate | cytosol | 4.1.99.18 | (moaC and moaA) or (moaC and moaA) | -
DB4PS: 3,4-Dihydroxy-2-butanone-4-phosphate synthase | D-Ribulose 5-phosphate => 3,4-dihydroxy-2-butanone 4-phosphate + Formate + H+ | cytosol | 4.1.99.12 | AF333_RS24265 | -
RBFSa: Riboflavin synthase | 4-(1-D-Ribitylamino)-5-aminouracil + 3,4-dihydroxy-2-butanone 4-phosphate => 6,7-Dimethyl-8-(1-D-ribityl)lumazine + 2 H2O + Phosphate | cytosol | 2.5.1.78 | ribH or (ribH and ribE) | -
RBFSb: Riboflavin synthase | 2 6,7-Dimethyl-8-(1-D-ribityl)lumazine => 4-(1-D-Ribitylamino)-5-aminouracil + Riboflavin | cytosol | 2.5.1.9 | ribH and ribE | -
FLVR: Flavin reductase | H+ + NADPH + Riboflavin => NADP+ + Reduced riboflavin | cytosol | 1.5.1.41 | AF333_RS14895 | -
RBFK: Riboflavin kinase | ATP + Riboflavin => ADP + FMN + H+ | cytosol | 2.7.1.26 | AF333_RS10265 | -
FMNAT: FMN adenylyltransferase | ATP + FMN + H+ => FAD + Diphosphate | cytosol | 2.7.7.2 | AF333_RS10265 | -
FMNRx: FMN reductase | FMN + H+ + NADH => Reduced FMN + NAD+ | cytosol | 1.5.1.42 | AF333_RS10935 or AF333_RS07005 | -
FMNRx2: FMN reductase | FMN + H+ + NADPH => Reduced FMN + NADP+ | cytosol | 1.5.1.39 | AF333_RS07005 | -
GTHOr: Glutathione oxidoreductase | Oxidized glutathione + H+ + NADPH <=> 2 Reduced glutathione + NADP+ | cytosol | 1.8.1.7 | - | -
GTHRDHpp: Glutathione hydralase (periplasmic) | Reduced glutathione + H2O => Cys-Gly + L-Glutamate | periplasm | 3.4.19, 3.4.19.13 | - | -
GTPCI: GTP cyclohydrolase I | GTP + H2O => 2-Amino-4-hydroxy-6-(erythro-1,2,3-trihydroxypropyl)dihydropteridine triphosphate + Formate + H+ | cytosol | 3.5.4.16 | queF or folE or WP_043068163.1 | -
DNTPPA: Dihydroneopterin triphosphate pyrophosphatase | 2-Amino-4-hydroxy-6-(erythro-1,2,3-trihydroxypropyl)dihydropteridine triphosphate + H2O => Dihydroneopterin monophosphate + H+ + Diphosphate | cytosol | 3.6.1.67 | AF333_RS04965 or AF333_RS26590 or AF333_RS24065 | -
DNMPPA: Dihydroneopterin monophosphate dephosphorylase | Dihydroneopterin monophosphate + H2O => Dihydroneopterin + Phosphate | cytosol | 3.6.1.- | AF333_RS03590 or AF333_RS24065 | -
DHNPA2r: Dihydroneopterin aldolase reversible | Dihydroneopterin <=> 6-hydroxymethyl dihydropterin + Glycolaldehyde | cytosol | 4.1.2.25 | fsa | -
HPPK2: 6-hydroxymethyl-dihydropterin pyrophosphokinase | 6-hydroxymethyl dihydropterin + ATP => 6-hydroxymethyl-dihydropterin pyrophosphate + AMP + H+ | cytosol | 2.7.6.3 | - | -
GTPCII2: GTP cyclohydrolase II (25drapp) | GTP + 3 H2O => 2,5-Diamino-6-(ribosylamino)-4-(3H)-pyrimidinone 5'-phosphate + Formate + 2 H+ + Diphosphate | cytosol | 3.5.4.25 | - | -
DHPPDA2: Diaminohydroxyphosphoribosylaminopryrimidine deaminase (25drapp) | 2,5-Diamino-6-(ribosylamino)-4-(3H)-pyrimidinone 5'-phosphate + H+ + H2O => 5-Amino-6-(5'-phosphoribosylamino)uracil + Ammonium | cytosol | 3.5.4.26 | ribD | -
APRAUR: 5-amino-6-(5-phosphoribosylamino)uracil reductase | 5-Amino-6-(5'-phosphoribosylamino)uracil + H+ + NADPH => 5-Amino-6-(5'-phosphoribitylamino)uracil + NADP+ | cytosol | 1.1.1.193 | ribD | -
PMDPHT: Pyrimidine phosphatase | 5-Amino-6-(5'-phosphoribitylamino)uracil + H2O => 4-(1-D-Ribitylamino)-5-aminouracil + Phosphate | cytosol | 3.1.3.- | - | -
GTPDPK: GTP diphosphokinase | ATP + GTP => AMP + Guanosine 3'-diphosphate 5'-triphosphate + H+ | cytosol | 2.7.6.5 | AF333_RS06200 or WP_080787917.1 | -
GDPTPDP: Guanosine 3'-diphosphate 5'-triphosphate 3'-diphosphatase | Guanosine 3'-diphosphate 5'-triphosphate + H2O => GTP + Diphosphate | cytosol | 3.1.7.2 | - | -
HETZK: Hydroxyethylthiazole kinase | 4-Methyl-5-(2-hydroxyethyl)-thiazole + ATP => 4-Methyl-5-(2-phosphoethyl)-thiazole + ADP + H+ | cytosol | 2.7.1.50 | thiM | -
HMPK1: Hydroxymethylpyrimidine kinase (ATP) | 4-Amino-5-hydroxymethyl-2-methylpyrimidine + ATP => 4-Amino-2-methyl-5-phosphomethylpyrimidine + ADP + H+ | cytosol | 2.7.1.49 | pdxK or thiD | -
PMPK: Phosphomethylpyrimidine kinase | 4-Amino-2-methyl-5-phosphomethylpyrimidine + ATP => 2-Methyl-4-amino-5-hydroxymethylpyrimidine diphosphate + ADP | cytosol | 2.7.4.7 | pdxK or thiD | -
2MAHMP: 2-Methyl-4-amino-5-hydroxymethylpyrimidine diphosphatase | 2-Methyl-4-amino-5-hydroxymethylpyrimidine diphosphate + H2O => 4-Amino-2-methyl-5-phosphomethylpyrimidine + H+ + Phosphate | cytosol | - | AF333_RS15885 | -
ICHORS: Isochorismate synthase | Chorismate <=> Isochorismate | cytosol | 5.4.4.2 | - | -
ICHORT: Isochorismatase | H2O + Isochorismate => 2,3-Dihydro-2,3-dihydroxybenzoate + Pyruvate | cytosol | 3.3.2.1 | - | -
DHBD: 2,3-dihydro-2,3-dihydroxybenzoate dehydrogenase | 2,3-Dihydro-2,3-dihydroxybenzoate + NAD+ <=> 2,3-Dihydroxybenzoate + H+ + NADH | cytosol | 1.3.1.28 | - | -
DHBS: 2,3-dihydroxybenzoate adenylate synthase | 2,3-Dihydroxybenzoate + ATP + H+ => (2,3-Dihydroxybenzoyl)adenylate + Diphosphate | cytosol | 2.7.7.58 | - | -
ENTCS: Enterochelin synthase | 3 (2,3-Dihydroxybenzoyl)adenylate + 3 L-seryl-AMP => 6 AMP + Enterochelin + 9 H+ | cytosol | - | - | -
MOHMT: 3-methyl-2-oxobutanoate hydroxymethyltransferase | 3-Methyl-2-oxobutanoate + H2O + 5,10-Methylenetetrahydrofolate => 2-Dehydropantoate + 5,6,7,8-Tetrahydrofolate | cytosol | 2.1.2.11 | panB | -
DPR: 2-dehydropantoate 2-reductase | 2-Dehydropantoate + H+ + NADPH => NADP+ + (R)-Pantoate | cytosol | 1.1.1.169 | ilvC or AF333_RS12390 | -
NADDP: NAD diphosphatase | H2O + NAD+ => AMP + 2 H+ + NMN | cytosol | 3.6.1.9 | ligA | -
NMNAT: Nicotinamide-nucleotide adenylyltransferase | ATP + H+ + NMN => NAD+ + Diphosphate | cytosol | 2.7.7.18 | AF333_RS07535 or WP_043068384.1 | -
NADK: NAD kinase | ATP + NAD+ => ADP + H+ + NADP+ | cytosol | 2.7.1.23 | AF333_RS09125 | -
NADS1: NAD synthase (nh3) | ATP + Deamino-NAD+ + Ammonium => AMP + H+ + NAD+ + Diphosphate | cytosol | 6.3.1.5 | mnmA or nadE | -
NNAM: Nicotinamidase | H2O + Nicotinamide => Nicotinate + Ammonium | cytosol | 3.5.1.19 | AF333_RS19695 or AF333_RS30245 or AF333_RS20455 | -
OCTNLL: Octanoate non-lipoylated apo domain ligase | ATP + H+ + Octanoate (n-C8:0) => AMP + Octanoate (protein bound) + Diphosphate | cytosol | - | AF333_RS30030 | -
PPCDC: Phosphopantothenoylcysteine decarboxylase | N-((R)-4-Phosphopantothenoyl)-L-cysteine + H+ => CO2 + Pantetheine 4'-phosphate | cytosol | 4.1.1.36 | coaBC | -
PTPATi: Pantetheine-phosphate adenylyltransferase | ATP + H+ + Pantetheine 4'-phosphate => Dephospho-CoA + Diphosphate | cytosol | 2.7.7.3 | coaD | -
DPCOAK: Dephospho-CoA kinase | ATP + Dephospho-CoA => ADP + CoA + H+ | cytosol | 2.7.1.24 | coaE | -
SERASr: (L-seryl)adenylate synthase | ATP + H+ + L-Serine <=> Diphosphate + L-seryl-AMP | cytosol | - | AF333_RS13150 | -
SUCBZS: O-succinylbenzoate-CoA synthase | 2-Succinyl-6-hydroxy-2,4-cyclohexadiene-1-carboxylate => H2O + O-Succinylbenzoate | cytosol | 4.2.1.113 | menC | -
SUCBZL: O-succinylbenzoate-CoA ligase | ATP + CoA + O-Succinylbenzoate => AMP + Diphosphate + O-Succinylbenzoyl-CoA | cytosol | 6.2.1.26 | AF333_RS00530 | -
NPHS: Naphthoate synthase | O-Succinylbenzoyl-CoA => CoA + 1,4-Dihydroxy-2-naphthoate | cytosol | 4.1.3.36 | - | -
TYRL: Tyrosine lyase | S-Adenosyl-L-methionine + NADPH + L-Tyrosine => P-Cresol + 5'-Deoxyadenosine + Dehydroglycine + H+ + L-Methionine + NADP+ | cytosol | 4.1.99.19 | AF333_RS00245 | -

Genes: AF333_RS15885, acpS, pabC, WP_052812273.1, AF333_RS31270, pabA, glyA, AF333_RS08175, AF333_RS18340, ribD, AF333_RS27805, panD, AF333_RS15110, mobA, cobO, WP_043063517.1, moaC, moaA, hemW, AF333_RS06220, AF333_RS05230, AF333_RS24265, AF333_RS13450, AF333_RS05875, AF333_RS23800, AF333_RS23805, fsa, folP, AF333_RS09110, AF333_RS04235, rpsA, AF333_RS03590, AF333_RS24065, AF333_RS04965, AF333_RS26590, coaE, ilvC, AF333_RS12390, AF333_RS10205, dxs, AF333_RS13495, AF333_RS14895, AF333_RS10265, AF333_RS10935, AF333_RS07005, AF333_RS14230, AF333_RS11185, AF333_RS30935, hemL, hemA, gltX, queF, folE, WP_043068163.1, AF333_RS06200, WP_080787917.1, thiM, hemC, pdxK, thiD, sufU, AF333_RS06250, AF333_RS25360, fni, WP_043065008.1, AF333_RS13800, ispG, ispF, ispD, moaD, panB, AF333_RS29310, AF333_RS15120, AF333_RS06235, ligA, AF333_RS09125, mnmA, nadE, AF333_RS07535, WP_043068384.1, AF333_RS19695, AF333_RS30245, AF333_RS20455, nadC, AF333_RS30030, AF333_RS19690, WP_043064847.1, AF333_RS25250, AF333_RS25295, panC, cmk, coaA, AF333_RS31255, hemB, coaBC, hemY, prmC, coaD, AF333_RS27515, AF333_RS28105, AF333_RS04950, nadA, ribH, ribE, AF333_RS13150, AF333_RS04160, cobA, AF333_RS00530, menC, WP_043063908.1, AF333_RS00055, thiE, thiL, AF333_RS00245, hemE